L-threonine biosynthesis in Elsinoe batatas

Class: Amino-acid biosynthesis. Proteins placed by automatic annotation (unreviewed entries).

Sub-pathway: L-threonine from L-aspartate
Step 2 of 5: aspartate-semialdehyde dehydrogenase (EC 1.2.1.11). Genes: KVT40_009204 (A0A8K0KX54)
  L-aspartate 4-semialdehyde + phosphate + NADP(+) = 4-phospho-L-aspartate + NADPH + H(+) [RHEA:24284]
Step 3 of 5: homoserine dehydrogenase (EC 1.1.1.3). Genes: KVT40_005399 (A0A8K0L123)
  L-homoserine + NADP(+) = L-aspartate 4-semialdehyde + NADPH + H(+) [RHEA:15761]
Step 4 of 5: homoserine kinase (EC 2.7.1.39). Genes: KVT40_000917 (A0A8K0L9M2)
  L-homoserine + ATP = O-phospho-L-homoserine + ADP + H(+) [RHEA:13985]

Not placed at a step:
Other members. Genes: KVT40_009182 (A0A8K0KUF7)
